Urate degradation in Amazona guildingii

Class: Purine metabolism. Proteins placed by automatic annotation (unreviewed entries).

Sub-pathway: (S)-allantoin from urate
Step 1 of 3: factor independent urate hydroxylase (EC 1.7.3.3). Genes: Uox (AMAGUI_R06552, A0A7L0MM56)
  urate + O2 + H2O = 5-hydroxyisourate + H2O2 [RHEA:21368]
